CDP-diacylglycerol biosynthesis in Pseudomonas moraviensis

Class: Phospholipid metabolism. Proteins placed by automatic annotation (unreviewed entries).

Sub-pathway: CDP-diacylglycerol from sn-glycerol 3-phosphate
Step 1 of 3: glycerol-3-phosphate 1-O-acyltransferase (EC 2.3.1.15). Genes: plsB (CKQ80_08035, A0A2A2PIH8)
  sn-glycerol 3-phosphate + an acyl-CoA = a 1-acyl-sn-glycero-3-phosphate + CoA [RHEA:15325]
Step 2 of 3: 1-acylglycerol-3-phosphate O-acyltransferase (EC 2.3.1.51). Genes: CKQ80_04575 (A0A2A2PGL9)
  a 1-acyl-sn-glycero-3-phosphate + an acyl-CoA = a 1,2-diacyl-sn-glycero-3-phosphate + CoA [RHEA:19709]
Step 3 of 3: phosphatidate cytidylyltransferase (EC 2.7.7.41). Genes: CKQ80_07930 (A0A2A2PIM3)
  a 1,2-diacyl-sn-glycero-3-phosphate + CTP + H(+) = a CDP-1,2-diacyl-sn-glycerol + diphosphate [RHEA:16229]
